Phosphatidylglycerol biosynthesis in Cognatundibacterium oligocarboniphilum

Class: Phospholipid metabolism. Proteins placed by automatic annotation (unreviewed entries).

Sub-pathway: phosphatidylglycerol from CDP-diacylglycerol
Step 2 of 2: phosphatidylglycerophosphatase (EC 3.1.3.27). Genes: HV832_14845 (A0A850QSV1)
  a 1,2-diacyl-sn-glycero-3-phospho-(1'-sn-glycero-3'-phosphate) + H2O = a 1,2-diacyl-sn-glycero-3-phospho-(1'-sn-glycerol) + phosphate [RHEA:33751]
